Target: A6K1D0
Organism: Rattus norvegicus (translated from human by orthology)
Identifier: A6K1D0

Regulation collected from pathway and interaction resources:
1. Abl1 activates A6K1D0 [PhosphoSite, REACH, Reactome, SIGNOR, SPIKE, Sparser, dbPTM, iPTMnet; PMID 17623672, 23354023, 20841568]
2. Signalling regulators without a cited paper, each activates A6K1D0: A0A8I5Y5L2, Rac2, Rac3 [Wang]; Mtg1 [Cui2007, Wang]
3. A0A0G2JSI8 regulates transcription of A6K1D0 [HTRIdb; PMID 20610535]
4. A6HC66 induces transcription of A6K1D0 [TRRUST, DoRothEA confidence D; PMID 22581642]
5. Binding partners, no direction known: A6I5C4 [HPRD, InnateDB; PMID 15826941]; Ctnnbl1 [Cui2007, Wang]; Egfr [HINT, IntAct, Lit-BM-17; PMID 24658140, 25402006, 31980649, 35512704]; Psma7 [Cui2007, Wang]